Organism: Manihot esculenta
Source: MapMan bin assignment (MapMan store resource 540)

Component (12):
LOC110599666, LOC110599717, LOC110604046, LOC110613912, LOC110618159, LOC110618242, LOC110618637, LOC110621230, LOC110622213, LOC110622780, LOC110625059, LOC110625828

Component (15):
LOC110621651, LOC110601394, LOC110610680, LOC122721312, LOC110620485, LOC110620728, LOC110612282, LOC110623525, manes.09g080600, LOC110629205, LOC110628281, LOC110615139, LOC110623790, LOC110625011, LOC110602591

Component (9):
- LOC110616616 (nuclear transcription factor Y subunit C-1)
- LOC110623383 (nuclear transcription factor Y subunit C-3)
- LOC110609202 (nuclear transcription factor Y subunit C-3)
- LOC110627482 (nuclear transcription factor Y subunit C-1)
- LOC110618125 (nuclear transcription factor Y subunit C-2)
- LOC110599865 (nuclear transcription factor Y subunit C-2)
- LOC110602683 (nuclear transcription factor Y subunit C-9)
- LOC110599671 (nuclear transcription factor Y subunit C-1)
- LOC110611327 (nuclear transcription factor Y subunit C-9)

MapMan bin: RNA biosynthesis > transcriptional regulation > NF-Y transcription factor complex
Identifier: 15.5.49
Parent bin: RNA biosynthesis > transcriptional regulation
Child terms with annotated genes: RNA biosynthesis > transcriptional regulation > NF-Y transcription factor complex > component NF-YA (12); RNA biosynthesis > transcriptional regulation > NF-Y transcription factor complex > component NF-YB (15); RNA biosynthesis > transcriptional regulation > NF-Y transcription factor complex > component NF-YC (9)
